# Phytohormone action > ethylene > perception and signal transduction

Organism: Micromonas commoda
Source: MapMan bin assignment (PLAZA 5.0)

Phytohormone action > ethylene > perception and signal transduction > receptor regulatory factor (RTE/RTH) (1):
MCO07G628

Phytohormone action > ethylene > perception and signal transduction > receptor regulatory factor (TRP1) (1):
MCO12G083

Phytohormone action > ethylene > perception and signal transduction > EIN2-stabilizing factor (MHZ3) (1):
MCO12G330

Identifier: 11.5.2
Parent bin: Phytohormone action > ethylene
Child terms with annotated genes: Phytohormone action > ethylene > perception and signal transduction > receptor regulatory factor (RTE/RTH) (1); Phytohormone action > ethylene > perception and signal transduction > receptor regulatory factor (TRP1) (1); Phytohormone action > ethylene > perception and signal transduction > EIN2-stabilizing factor (MHZ3) (1)
